# Porphyrin metabolism - Selaginella moellendorffii
KEGG pathway smo00860
Organism: Selaginella moellendorffii (Eukaryotes > Plants > other Vascular plants > Ferns)
Genes are placed on KEGG's reference pathway by orthology. The organism may not use every step.
Class: Metabolism > Metabolism of cofactors and vitamins

[Heme biosynthesis, plants and bacteria, glutamate => heme (module M00121, complete in this genome)]
(1) L-Glutamate => L-Glutamyl-tRNA(Glu). tRNA(Glu) + L-Glutamate + ATP <=> L-Glutamyl-tRNA(Glu) + Diphosphate + AMP (R05578, EC 6.1.1.17). Catalysed by glutamyl-tRNA synthetase: SELMODRAFT_121308, SELMODRAFT_172681, SELMODRAFT_180792, SELMODRAFT_446550.
(2) L-Glutamyl-tRNA(Glu) => (S)-4-Amino-5-oxopentanoate. L-Glutamyl-tRNA(Glu) + NADPH + H+ <=> (S)-4-Amino-5-oxopentanoate + tRNA(Glu) + NADP+ (R04109, EC 1.2.1.70). Catalysed by glutamyl-tRNA reductase: SELMODRAFT_171031, SELMODRAFT_187364, SELMODRAFT_404258, SELMODRAFT_428036.
(3) (S)-4-Amino-5-oxopentanoate => 5-Aminolevulinate. 5-Aminolevulinate <=> (S)-4-Amino-5-oxopentanoate (R02272, EC 5.4.3.8). Catalysed by glutamate-1-semialdehyde 2,1-aminomutase: SELMODRAFT_183248, SELMODRAFT_271939.
(4) 5-Aminolevulinate => Porphobilinogen. 2 5-Aminolevulinate <=> Porphobilinogen + 2 H2O (R00036, EC 4.2.1.24). Catalysed by porphobilinogen synthase: SELMODRAFT_426840, SELMODRAFT_441909.
(5) Porphobilinogen => Hydroxymethylbilane. 4 Porphobilinogen + H2O <=> Hydroxymethylbilane + 4 Ammonia (R00084, EC 2.5.1.61). Catalysed by hydroxymethylbilane synthase: SELMODRAFT_164683, SELMODRAFT_447969.
(6) Hydroxymethylbilane => Uroporphyrinogen III. Hydroxymethylbilane <=> Uroporphyrinogen III + H2O (R03165, EC 4.2.1.75). Catalysed by uroporphyrinogen-III synthase: SELMODRAFT_403066, SELMODRAFT_422651.
(7) Uroporphyrinogen III => Coproporphyrinogen III. Uroporphyrinogen III <=> Coproporphyrinogen III + 4 CO2 (R03197, EC 4.1.1.37). Catalysed by uroporphyrinogen decarboxylase: SELMODRAFT_231982, SELMODRAFT_235444, SELMODRAFT_408952, SELMODRAFT_438672.
(8) Coproporphyrinogen III => Protoporphyrinogen IX. Coproporphyrinogen III + Oxygen <=> Protoporphyrinogen IX + 2 CO2 + 2 H2O (R03220, EC 1.3.3.3). Catalysed by coproporphyrinogen III oxidase: SELMODRAFT_131328.
(9) Protoporphyrinogen IX => Protoporphyrin. Protoporphyrinogen IX + 3 Oxygen <=> Protoporphyrin + 3 Hydrogen peroxide (R03222, EC 1.3.3.4). Catalysed by protoporphyrinogen/coproporphyrinogen III oxidase: SELMODRAFT_103055, SELMODRAFT_229034, SELMODRAFT_271323, SELMODRAFT_82264.
(10) Protoporphyrin => Heme. Protoporphyrin + Fe2+ <=> Heme + 2 H+ (R00310, EC 4.98.1.1). Catalysed by protoporphyrin/coproporphyrin ferrochelatase: FC1-2 (SELMODRAFT_127577), FC2-2 (SELMODRAFT_439765), FC2-1 (SELMODRAFT_73819), FC1-1 (SELMODRAFT_79792).

[Heme biosynthesis, bacteria, glutamyl-tRNA => coproporphyrin III => heme (module M00926, partly present)]
(1) L-Glutamyl-tRNA(Glu) => (S)-4-Amino-5-oxopentanoate. Reaction R04109 (SELMODRAFT_171031, SELMODRAFT_187364, SELMODRAFT_404258, SELMODRAFT_428036), as in step 2 of module M00121.
(2) (S)-4-Amino-5-oxopentanoate => 5-Aminolevulinate. Reaction R02272 (SELMODRAFT_183248, SELMODRAFT_271939), as in step 3 of module M00121.
(3) 5-Aminolevulinate => Porphobilinogen. Reaction R00036 (SELMODRAFT_426840, SELMODRAFT_441909), as in step 4 of module M00121.
(4) Porphobilinogen => Hydroxymethylbilane. Reaction R00084 (SELMODRAFT_164683, SELMODRAFT_447969), as in step 5 of module M00121.
(5) Hydroxymethylbilane => Uroporphyrinogen III. Reaction R03165 (SELMODRAFT_403066, SELMODRAFT_422651), as in step 6 of module M00121.
(6) Uroporphyrinogen III => Coproporphyrinogen III. Reaction R03197 (SELMODRAFT_231982, SELMODRAFT_235444, SELMODRAFT_408952, SELMODRAFT_438672), as in step 7 of module M00121.
(7) Coproporphyrinogen III => Coproporphyrin III. Coproporphyrinogen III + 3 Oxygen <=> Coproporphyrin III + 3 Hydrogen peroxide (R04178, EC 1.3.3.15). Catalysed by protoporphyrinogen/coproporphyrinogen III oxidase: SELMODRAFT_103055, SELMODRAFT_229034, SELMODRAFT_271323, SELMODRAFT_82264.
(8) Coproporphyrin III => Fe-coproporphyrin III. Fe-coproporphyrin III + 2 H+ <=> Coproporphyrin III + Fe2+ (R11329, EC 4.99.1.9). Catalysed by protoporphyrin/coproporphyrin ferrochelatase: FC1-2, FC2-2, FC2-1, FC1-1.
(9) Fe-coproporphyrin III => Heme. Reaction R11522. No gene is listed for this step.

[Siroheme biosynthesis, glutamyl-tRNA => siroheme (module M00846, partly present)]
(1) L-Glutamyl-tRNA(Glu) => (S)-4-Amino-5-oxopentanoate. Reaction R04109 (SELMODRAFT_171031, SELMODRAFT_187364, SELMODRAFT_404258, SELMODRAFT_428036), as in step 2 of module M00121.
(2) (S)-4-Amino-5-oxopentanoate => 5-Aminolevulinate. Reaction R02272 (SELMODRAFT_183248, SELMODRAFT_271939), as in step 3 of module M00121.
(3) 5-Aminolevulinate => Porphobilinogen. Reaction R00036 (SELMODRAFT_426840, SELMODRAFT_441909), as in step 4 of module M00121.
(4) Porphobilinogen => Hydroxymethylbilane. Reaction R00084 (SELMODRAFT_164683, SELMODRAFT_447969), as in step 5 of module M00121.
(5) Hydroxymethylbilane => Uroporphyrinogen III. Reaction R03165 (SELMODRAFT_403066, SELMODRAFT_422651), as in step 6 of module M00121.
(6) Uroporphyrinogen III => Precorrin 2. 2 S-Adenosyl-L-methionine + Uroporphyrinogen III <=> 2 S-Adenosyl-L-homocysteine + Precorrin 2 (R03194, EC 2.1.1.107). Catalysed by uroporphyrin-III C-methyltransferase: SELMODRAFT_55877, SELMODRAFT_55881.
(7) Precorrin 2 => Sirohydrochlorin. Reaction R03947. No gene is listed for this step.
(8) Sirohydrochlorin => Siroheme. Siroheme + 2 H+ <=> Fe2+ + Sirohydrochlorin (R02864, EC 4.99.1.4). Catalysed by sirohydrochlorin ferrochelatase: SELMODRAFT_26806, SELMODRAFT_37056.

[Further reactions]
Uroporphyrinogen I => Coproporphyrinogen I. Uroporphyrinogen I <=> Coproporphyrinogen I + 4 CO2 (R04972, EC 4.1.1.37). Catalysed by uroporphyrinogen decarboxylase: SELMODRAFT_231982, SELMODRAFT_235444, SELMODRAFT_408952, SELMODRAFT_438672.
Protoporphyrin => Magnesium protoporphyrin. ATP + Protoporphyrin + Magnesium cation + H2O <=> ADP + Orthophosphate + Magnesium protoporphyrin + 2 H+ (R03877, EC 6.6.1.1). Catalysed by magnesium chelatase subunit H: CHLH-1 (SELMODRAFT_144086), CHLH-2 (SELMODRAFT_233092); magnesium chelatase subunit D: SELMODRAFT_174616, SELMODRAFT_176264, SELMODRAFT_444832; magnesium chelatase subunit I: SELMODRAFT_230423, SELMODRAFT_235795.
Magnesium protoporphyrin => Magnesium protoporphyrin monomethyl ester. S-Adenosyl-L-methionine + Magnesium protoporphyrin <=> S-Adenosyl-L-homocysteine + Magnesium protoporphyrin monomethyl ester (R04237, EC 2.1.1.11). Catalysed by magnesium-protoporphyrin O-methyltransferase: SELMODRAFT_108922, SELMODRAFT_93906.
Magnesium protoporphyrin monomethyl ester => 13(1)-Hydroxy-magnesium-protoporphyrin IX 13-monomethyl ester. Magnesium protoporphyrin monomethyl ester + NADPH + H+ + Oxygen <=> 13(1)-Hydroxy-magnesium-protoporphyrin IX 13-monomethyl ester + NADP+ + H2O (R06265, EC 1.14.13.81). Catalysed by magnesium-protoporphyrin IX monomethyl ester (oxidative) cyclase: SELMODRAFT_267431, SELMODRAFT_89989.
13(1)-Hydroxy-magnesium-protoporphyrin IX 13-monomethyl ester => 13(1)-Oxo-magnesium-protoporphyrin IX 13-monomethyl ester. 13(1)-Hydroxy-magnesium-protoporphyrin IX 13-monomethyl ester + NADPH + H+ + Oxygen <=> 13(1)-Oxo-magnesium-protoporphyrin IX 13-monomethyl ester + NADP+ + 2 H2O (R06266, EC 1.14.13.81). Catalysed by magnesium-protoporphyrin IX monomethyl ester (oxidative) cyclase: SELMODRAFT_267431, SELMODRAFT_89989.
13(1)-Oxo-magnesium-protoporphyrin IX 13-monomethyl ester => Divinylprotochlorophyllide. 13(1)-Oxo-magnesium-protoporphyrin IX 13-monomethyl ester + NADPH + H+ + Oxygen <=> Divinylprotochlorophyllide + NADP+ + 2 H2O (R06267, EC 1.14.13.81). Catalysed by magnesium-protoporphyrin IX monomethyl ester (oxidative) cyclase: SELMODRAFT_267431, SELMODRAFT_89989.
Protochlorophyllide => Chlorophyllide. Chlorophyllide + NADP+ <=> Protochlorophyllide + NADPH + H+ (R03845, EC 1.3.1.33). Catalysed by protochlorophyllide reductase: SELMODRAFT_142334, SELMODRAFT_150541.
Chlorophyllide => Chlorophyll a. Chlorophyllide + Phytyl diphosphate <=> Chlorophyll a + Diphosphate (R06284, EC 2.5.1.62). Catalysed by chlorophyll/bacteriochlorophyll a synthase: SELMODRAFT_423983, SELMODRAFT_424937.
Chlorophyll a => Chlorophyllide. Chlorophyll a + H2O <=> Chlorophyllide + Phytol (R05618, EC 3.1.1.14). Catalysed by chlorophyllase: SELMODRAFT_107983, SELMODRAFT_176680, SELMODRAFT_57004, SELMODRAFT_66990, SELMODRAFT_85435, SELMODRAFT_86398.
Chlorophyllide => 7(1)-Hydroxychlorophyllide a. Chlorophyllide + Oxygen + NADPH + H+ <=> 7(1)-Hydroxychlorophyllide a + H2O + NADP+ (R08203, EC 1.14.13.122). Catalysed by chlorophyllide a oxygenase: SELMODRAFT_118803, SELMODRAFT_131716.
7(1)-Hydroxychlorophyllide a => Chlorophyllide b. 7(1)-Hydroxychlorophyllide a + Oxygen + NADPH + H+ <=> Chlorophyllide b + 2 H2O + NADP+ (R08204, EC 1.14.13.122). Catalysed by chlorophyllide a oxygenase: SELMODRAFT_118803, SELMODRAFT_131716.
Chlorophyllide b => 7(1)-Hydroxychlorophyllide a. 7(1)-Hydroxychlorophyllide a + NAD+ <=> Chlorophyllide b + NADH + H+ (R08914, EC 1.1.1.294). Catalysed by chlorophyll(ide) b reductase: SELMODRAFT_128787, SELMODRAFT_405906.
Chlorophyllide => Pheophorbide a. Chlorophyllide + 2 H+ <=> Pheophorbide a + Magnesium cation (R09033, EC 4.99.1.10). Catalysed by magnesium dechelatase: SELMODRAFT_15573, SELMODRAFT_15575.
Pheophorbide a => Red chlorophyll catabolite. Pheophorbide a + 2 Reduced ferredoxin + 2 H+ + Oxygen <=> Red chlorophyll catabolite + 2 Oxidized ferredoxin (R08921, EC 1.14.15.17). Catalysed by pheophorbide a oxygenase: SELMODRAFT_174928, SELMODRAFT_177205.
Red chlorophyll catabolite => Primary fluorescent chlorophyll catabolite. Primary fluorescent chlorophyll catabolite + 2 Oxidized ferredoxin <=> Red chlorophyll catabolite + 2 Reduced ferredoxin + 2 H+ (R09032, EC 1.3.7.12). Catalysed by red chlorophyll catabolite reductase: SELMODRAFT_186296, SELMODRAFT_269565.
Bacteriochlorophyllide b => Geranylgeranyl bacteriochlorophyllide b. Bacteriochlorophyllide b + Geranylgeranyl diphosphate <=> Geranylgeranyl bacteriochlorophyllide b + Diphosphate (R11517, EC 2.5.1.133). Catalysed by chlorophyll/bacteriochlorophyll a synthase: SELMODRAFT_423983, SELMODRAFT_424937.
Geranylgeranyl bacteriochlorophyllide b => Bacteriochlorophyll b. Geranylgeranyl bacteriochlorophyllide b + 3 NADPH + 3 H+ <=> Bacteriochlorophyll b + 3 NADP+ (R11518, EC 1.3.1.111). Catalysed by geranylgeranyl diphosphate/geranylgeranyl-bacteriochlorophyllide a reductase: SELMODRAFT_150713, SELMODRAFT_271030.
Bacteriochlorophyllide a => Geranylgeranyl bacteriochlorophyllide a. Geranylgeranyl diphosphate + Bacteriochlorophyllide a <=> Geranylgeranyl bacteriochlorophyllide a + Diphosphate (R11514, EC 2.5.1.133). Catalysed by chlorophyll/bacteriochlorophyll a synthase: SELMODRAFT_423983, SELMODRAFT_424937.
Geranylgeranyl bacteriochlorophyllide a => Bacteriochlorophyll a. Bacteriochlorophyll a + 3 NADP+ <=> Geranylgeranyl bacteriochlorophyllide a + 3 NADPH + 3 H+ (R11226, EC 1.3.1.111). Catalysed by geranylgeranyl diphosphate/geranylgeranyl-bacteriochlorophyllide a reductase: SELMODRAFT_150713, SELMODRAFT_271030.
Chlorophyllide b => 7(1)-Hydroxychlorophyllide a. 7(1)-Hydroxychlorophyllide a + NADP+ <=> Chlorophyllide b + NADPH + H+ (R08915, EC 1.1.1.294). Catalysed by chlorophyll(ide) b reductase: SELMODRAFT_128787, SELMODRAFT_405906.
Chlorophyllide b => Chlorophyll b. Chlorophyllide b + Phytyl diphosphate <=> Chlorophyll b + Diphosphate (R09067, EC 2.5.1.62). Catalysed by chlorophyll/bacteriochlorophyll a synthase: SELMODRAFT_423983, SELMODRAFT_424937.
Chlorophyll b => Chlorophyllide b. Chlorophyll b + H2O <=> Chlorophyllide b + Phytol (R09068, EC 3.1.1.14). Catalysed by chlorophyllase: SELMODRAFT_107983, SELMODRAFT_176680, SELMODRAFT_57004, SELMODRAFT_66990, SELMODRAFT_85435, SELMODRAFT_86398.
Chlorophyll b => 7(1)-Hydroxychlorophyll a. 7(1)-Hydroxychlorophyll a + NAD+ <=> Chlorophyll b + NADH + H+ (R09069, EC 1.1.1.294). Catalysed by chlorophyll(ide) b reductase: SELMODRAFT_128787, SELMODRAFT_405906.
Chlorophyll a => Pheophytin a. Chlorophyll a + 2 H+ <=> Pheophytin a + Magnesium cation (R08584, EC 4.99.1.10). Catalysed by magnesium dechelatase: SELMODRAFT_15573, SELMODRAFT_15575.
Chlorophyll b => 7(1)-Hydroxychlorophyll a. 7(1)-Hydroxychlorophyll a + NADP+ <=> Chlorophyll b + NADPH + H+ (R09070, EC 1.1.1.294). Catalysed by chlorophyll(ide) b reductase: SELMODRAFT_128787, SELMODRAFT_405906.
Protochlorophyllide => Chlorophyllide. Chlorophyllide + Oxidized ferredoxin + 2 ADP + 2 Orthophosphate <=> Protochlorophyllide + Reduced ferredoxin + 2 ATP + 2 H2O (R06282, EC 1.3.7.7). Catalysed by light-independent protochlorophyllide reductase subunit N: chlN (SemoP_p069); light-independent protochlorophyllide reductase subunit B: chlB (SemoP_p015).
Divinylprotochlorophyllide => Divinyl chlorophyllide a. Divinyl chlorophyllide a + NADP+ <=> Divinylprotochlorophyllide + NADPH + H+ (R06286, EC 1.3.1.33). Catalysed by protochlorophyllide reductase: SELMODRAFT_142334, SELMODRAFT_150541.
Divinyl chlorophyllide a => Chlorophyllide. Divinyl chlorophyllide a + NADPH + H+ <=> Chlorophyllide + NADP+ (R06272, EC 1.3.1.75). Catalysed by divinyl chlorophyllide a 8-vinyl-reductase: SELMODRAFT_45092, SELMODRAFT_55147.
Divinylprotochlorophyllide => Protochlorophyllide. Divinylprotochlorophyllide + NADPH + H+ <=> Protochlorophyllide + NADP+ (R06896, EC 1.3.1.75). Catalysed by divinyl chlorophyllide a 8-vinyl-reductase: SELMODRAFT_45092, SELMODRAFT_55147.
Fe2+ => Fe3+. Oxygen + 4 Fe2+ + 4 H+ <=> 4 Fe3+ + 2 H2O (R00078, EC 1.16.3.1). Catalysed by ferritin heavy chain: SELMODRAFT_140576, SELMODRAFT_82847, SELMODRAFT_94995; frataxin: SELMODRAFT_103203, SELMODRAFT_126074.
Biliverdin => (3Z)-Phytochromobilin. (3Z)-Phytochromobilin + 2 Oxidized ferredoxin <=> Biliverdin + 2 Reduced ferredoxin (R03678, EC 1.3.7.4). Catalysed by phytochromobilin:ferredoxin oxidoreductase: HY2-2 (SELMODRAFT_151708), HY2-1 (SELMODRAFT_83654).
Heme => Cytochrome c. Cytochrome c <=> Apocytochrome c + Heme (R02480, EC 4.4.1.17). Catalysed by cytochrome c heme-lyase: SELMODRAFT_4287, SELMODRAFT_4288.
Heme => Heme O. Heme + H2O + trans,trans-Farnesyl diphosphate <=> Heme O + Diphosphate (R07411, EC 2.5.1.141). Catalysed by heme o synthase: SELMODRAFT_76844, SELMODRAFT_83494.
Heme O => Heme A. Heme O + H2O + 2 Acceptor <=> Heme A + 2 Reduced acceptor (R07412, EC 1.17.99.9). Catalysed by heme a synthase: SELMODRAFT_182465, SELMODRAFT_83687.
Heme => Biliverdin + Fe2+. Heme + 6 Reduced ferredoxin + 3 Oxygen + 6 H+ <=> Biliverdin + Fe2+ + CO + 6 Oxidized ferredoxin + 3 H2O (R11579, EC 1.14.15.20). Catalysed by heme oxygenase (biliverdin-producing, ferredoxin): HO-1 (SELMODRAFT_97989).

[Other genes on the map]
[EC:6.6.1.1]

[Modules complete in this genome]
Heme biosynthesis, plants and bacteria, glutamate => heme (M00121)
